KBase model GCF_000147815.2: Lysine degradation
Organism: Streptomyces violaceusniger Tu 4113
4 reactions and 21 genes.
The model file names no subsystems; reactions are grouped by the subsystem or pathway that their identifiers have in BiGG, VMH, KEGG or MetaCyc, so a group may be only a fragment of its pathway.

1. 6-Amino-2-oxohexanoate cyclation
   2-Oxo-6-aminocaproate -> H2O + H+ + delta1-Piperideine-2-carboxylate  (cytosol)
   KEGG R04175

2. Butanoyl-CoA:(acceptor) 2,3-oxidoreductase, EC 1.3.1.44, 1.3.8.1
   NADH + H+ + Crotonyl-CoA -> NAD + Butyryl-CoA  (cytosol)
   Genes: (STRVI_RS18750 and STRVI_RS20125 and STRVI_RS15060) or (STRVI_RS27985 and STRVI_RS39720 and STRVI_RS08695 and STRVI_RS17445 and STRVI_RS22930 and STRVI_RS41085 and STRVI_RS17450 and STRVI_RS25245 and STRVI_RS15015 and STRVI_RS20270 and STRVI_RS27315 and STRVI_RS31605 and STRVI_RS00185 and STRVI_RS38025 and STRVI_RS14210)
   KEGG R01171

3. L-Lysine:oxygen 2-oxidoreductase (decarboxylating), EC 1.13.12.2
   O2 + L-Lysine -> H2O + CO2 + 5-Aminopentanamide  (cytosol)
   Genes: STRVI_RS37470 and STRVI_RS13915
   KEGG R00449

4. 5-Aminopentanamide amidohydrolase, EC 3.5.1.30
   H2O + 5-Aminopentanamide -> NH3 + 5-Aminopentanoate  (cytosol)
   Genes: STRVI_RS13910
   KEGG R02273